MapMan bin: External stimuli response > virus > virus movement > plasmodesmal protein (PDLP)
Species: Erigeron canadensis
Database: MapMan bin assignment (PLAZA 5.0)
Identifier: 26.11.1.1
Parent bin: External stimuli response > virus > virus movement

Genes assigned to this bin (7):
- ECA233G3445
- ECA246G1093
- ECA233G0446
- ECA236G2340
- ECA233G4580
- ECA232G3830
- ECA233G4200
